Purine and Pyrimidine Biosynthesis in Rhodohalobacter halophilus JZ3C29
Subsystem of EMBL GEMs Rhodohalobacter halophilus JZ3C29, a genome-scale metabolic model of Rhodohalobacter halophilus JZ3C29. It holds 23 reactions and 24 genes.
The model file names no subsystems; reactions are grouped by the subsystem or pathway that their identifiers have in BiGG, VMH, KEGG or MetaCyc, so a group may be only a fragment of its pathway.

1. Adenylosuccinate synthase (ADSS), EC 6.3.4.4
   L-Aspartate + GTP + IMP -> N6-(1,2-Dicarboxyethyl)-AMP + GDP + 2 H+ + Phosphate  (cytosol)
   Genes: WP_069130528.1

2. Adenylsuccinate lyase (ADSL1r), EC 4.3.2.2
   N6-(1,2-Dicarboxyethyl)-AMP <-> AMP + Fumarate  (cytosol)
   Genes: WP_069132456.1

3. Adenylosuccinate lyase (ADSL2r), EC 4.3.2.2
   (S)-2-[5-Amino-1-(5-phospho-D-ribosyl)imidazole-4-carboxamido]succinate <-> 5-Amino-1-(5-Phospho-D-ribosyl)imidazole-4-carboxamide + Fumarate  (cytosol)
   Genes: WP_069132456.1

4. Phosphoribosylaminoimidazolecarboxamide formyltransferase (AICART), EC 2.1.2.3
   10-Formyltetrahydrofolate + 5-Amino-1-(5-Phospho-D-ribosyl)imidazole-4-carboxamide <-> 5-Formamido-1-(5-phospho-D-ribosyl)imidazole-4-carboxamide + 5,6,7,8-Tetrahydrofolate  (cytosol)
   Genes: WP_083750033.1

5. IMP cyclohydrolase (IMPC), EC 3.5.4.10
   H2O + IMP <-> 5-Formamido-1-(5-phospho-D-ribosyl)imidazole-4-carboxamide  (cytosol)
   Genes: WP_083750033.1

6. Phosphoribosylglycinamide formyltransferase (GARFT), EC 2.1.2.2
   10-Formyltetrahydrofolate + N1-(5-Phospho-D-ribosyl)glycinamide <-> N2-Formyl-N1-(5-phospho-D-ribosyl)glycinamide + H+ + 5,6,7,8-Tetrahydrofolate  (cytosol)
   Genes: WP_069130230.1

7. Phosphoribosylformylglycinamidine synthase (PRFGS), EC 6.3.5.3
   ATP + N2-Formyl-N1-(5-phospho-D-ribosyl)glycinamide + L-Glutamine + H2O -> ADP + 2-(Formamido)-N1-(5-phospho-D-ribosyl)acetamidine + L-Glutamate + H+ + Phosphate  (cytosol)
   Genes: WP_069130166.1 or WP_069131152.1

8. Phosphoribosylaminoimidazole synthase (PRAIS), EC 6.3.3.1
   ATP + 2-(Formamido)-N1-(5-phospho-D-ribosyl)acetamidine -> ADP + 5-amino-1-(5-phospho-D-ribosyl)imidazole + 2 H+ + Phosphate  (cytosol)
   Genes: WP_069132103.1

9. Aspartate carbamoyltransferase (ASPCT), EC 2.1.3.2
   L-Aspartate + Carbamoyl phosphate -> N-Carbamoyl-L-aspartate + H+ + Phosphate  (cytosol)
   Genes: WP_069131097.1

10. Dihydroorotase (DHORTS), EC 3.5.2.3
   (S)-Dihydroorotate + H2O <-> N-Carbamoyl-L-aspartate + H+  (cytosol)
   Genes: WP_069130641.1 or WP_069131142.1 or WP_069132676.1 or WP_069133518.1

11. CTP synthase (glutamine) (CTPS2), EC 6.3.4.2
   ATP + L-Glutamine + H2O + UTP -> ADP + CTP + L-Glutamate + 2 H+ + Phosphate  (cytosol)
   Genes: WP_069130213.1

12. Dihydoorotic acid dehydrogenase (quinone8) (DHORD2)
   (S)-Dihydroorotate + Ubiquinone-8 -> Orotate + Ubiquinol-8  (cytosol)
   Genes: WP_069130107.1

13. Orotate phosphoribosyltransferase (ORPT), EC 2.4.2.10
   Orotidine 5'-phosphate + Diphosphate <-> Orotate + 5-Phospho-alpha-D-ribose 1-diphosphate  (cytosol)
   Genes: WP_069130155.1

14. Glutamine phosphoribosyldiphosphate amidotransferase (GLUPRT), EC 2.4.2.14
   L-Glutamine + H2O + 5-Phospho-alpha-D-ribose 1-diphosphate -> L-Glutamate + Diphosphate + 5-Phospho-beta-D-ribosylamine  (cytosol)
   Genes: WP_069130516.1

15. Phosphoribosylglycinamide synthase (PRAGSr), EC 6.3.4.13
   ATP + Glycine + 5-Phospho-beta-D-ribosylamine <-> ADP + N1-(5-Phospho-D-ribosyl)glycinamide + H+ + Phosphate  (cytosol)
   Genes: WP_069131415.1

16. Dihydroorotic acid (menaquinone-8) (DHORD5)
   (S)-Dihydroorotate + Menaquinone 8 -> Menaquinol 8 + Orotate  (cytosol)
   Genes: WP_069130107.1

17. Dihydoorotic acid dehydrogenase  irreversible (DHORDi), EC 1.3.99.11
   (S)-Dihydroorotate + O2 -> Hydrogen peroxide + Orotate  (cytosol)
   Genes: WP_069130107.1

18. IMP dehydrogenase (IMPD), EC 1.1.1.205
   H2O + IMP + NAD+ -> H+ + NADH + Xanthosine 5'-phosphate  (cytosol)
   Genes: WP_069129976.1 or WP_069130115.1 or WP_069132452.1

19. GMP synthase (GMPS), EC 6.3.5.2
   ATP + Ammonium + Xanthosine 5'-phosphate -> AMP + GMP + 2 H+ + Diphosphate  (cytosol)
   Genes: WP_069131837.1

20. Guanylate kinase  GMPdATP (GK2), EC 2.7.4.8
   DATP + GMP <-> DADP + GDP  (cytosol)
   Genes: WP_069130918.1

21. GMP synthase (GMPS2), EC 6.3.5.2
   ATP + L-Glutamine + H2O + Xanthosine 5'-phosphate -> AMP + L-Glutamate + GMP + 2 H+ + Diphosphate  (cytosol)
   Genes: WP_069131837.1

22. Orotidine-5'-phosphate decarboxylase (OMPDC), EC 4.1.1.23
   H+ + Orotidine 5'-phosphate -> CO2 + UMP  (cytosol)
   Genes: WP_069130567.1

23. Phosphoribosylaminoimidazolesuccinocarboxamide synthase (PRASCSi), EC 6.3.2.6
   5-amino-1-(5-phospho-D-ribosyl)imidazole-4-carboxylate + L-Aspartate + ATP -> (S)-2-[5-Amino-1-(5-phospho-D-ribosyl)imidazole-4-carboxamido]succinate + ADP + H+ + Phosphate  (cytosol)
   Genes: WP_069131336.1